A KEGG organism pathway
Organism: Mariprofundus aestuarium (Prokaryotes > Bacteria > other Pseudomonadota > Mariprofundus)
Derived from the reference map by orthology, which does not show that the pathway is active here.

Reactions:
trans-Cinnamate => cis-3-(3-Carboxyethenyl)-3,5-cyclohexadiene-1,2-diol. trans-Cinnamate + Oxygen + NADH + H+ <=> cis-3-(3-Carboxyethenyl)-3,5-cyclohexadiene-1,2-diol + NAD+ (R06783, EC 1.14.12.19). Catalysed by 3-phenylpropionate/trans-cinnamate dioxygenase ferredoxin component: Ga0123461_0086.
(3S)-3-Hydroxyadipyl-CoA => 3-Oxoadipyl-CoA. (3S)-3-Hydroxyadipyl-CoA + NAD+ <=> 3-Oxoadipyl-CoA + NADH + H+ (R06941, EC 1.1.1.157). Catalysed by 3-hydroxybutyryl-CoA dehydrogenase: Ga0123461_1877.
Phenylpropanoate => cis-3-(Carboxy-ethyl)-3,5-cyclo-hexadiene-1,2-diol. Phenylpropanoate + Oxygen + NADH + H+ <=> cis-3-(Carboxy-ethyl)-3,5-cyclo-hexadiene-1,2-diol + NAD+ (R06782, EC 1.14.12.19). Catalysed by 3-phenylpropionate/trans-cinnamate dioxygenase ferredoxin component: Ga0123461_0086.
Phenylpyruvate <=> L-Phenylalanine. L-Phenylalanine + 2-Oxoglutarate <=> Phenylpyruvate + L-Glutamate (R00694, EC 2.6.1.1, 2.6.1.9). Catalysed by aspartate aminotransferase: Ga0123461_0725; histidinol-phosphate aminotransferase: Ga0123461_0752, Ga0123461_1851, Ga0123461_2070.
Phenylpyruvate <=> 2-Hydroxy-3-phenylpropenoate (R01378, EC 5.3.2.1). Catalysed by phenylpyruvate tautomerase: Ga0123461_0564.
D-Phenylalanine <=> Phenylpyruvate. D-Phenylalanine + 2-Oxoglutarate <=> Phenylpyruvate + D-Glutamate (R01582, EC 2.6.1.21). Catalysed by D-alanine transaminase: Ga0123461_1478.
L-Phenylalanine => 2-Phenylacetamide. L-Phenylalanine + Oxygen <=> 2-Phenylacetamide + CO2 (R00698, EC 1.11.1.21). Catalysed by catalase-peroxidase: Ga0123461_0257.

Name of this pathway: Phenylalanine metabolism - Mariprofundus aestuarium
KEGG pathway maes00360
Class: Metabolism > Amino acid metabolism
